Organism: Colletotrichum orchidophilum. Proteins placed by automatic annotation (unreviewed entries).

Other members. Genes: CORC01_09805 (A0A1G4B0I6), CORC01_06844 (A0A1G4B8P2)

Pathway: L-lysine degradation via saccharopine pathway (amino-acid degradation) in Colletotrichum orchidophilum.
